UDP-N-acetyl-alpha-D-glucosamine biosynthesis in Streptococcus gwangjuensis

Class: Nucleotide-sugar biosynthesis. Proteins placed by automatic annotation (unreviewed entries).

Sub-pathway: UDP-N-acetyl-alpha-D-glucosamine from N-acetyl-alpha-D-glucosamine 1-phosphate
Step 1 of 1: UDP-N-acetylglucosamine diphosphorylase (EC 2.7.7.23); glucosamine-1-phosphate N-acetyltransferase (EC 2.3.1.157). Genes: glmU (D7D53_03005, A0A387B9S0)
  N-acetyl-alpha-D-glucosamine 1-phosphate + UTP + H(+) = UDP-N-acetyl-alpha-D-glucosamine + diphosphate [RHEA:13509]
  alpha-D-glucosamine 1-phosphate + acetyl-CoA = N-acetyl-alpha-D-glucosamine 1-phosphate + CoA + H(+) [RHEA:13725]
